One subsystem of Minicystis-rosea (paromita98/RECONSTRUCTION-OF-GENOME-SCALE-METABOLIC-MODEL), a genome-scale metabolic model of Minicystis rosea: 13 reactions and 4 genes.

1. Adenosine aminohydrolase, EC 3.5.4.4
   H+ + H2O + Adenosine → NH3 + Inosine  (cytosol)
   Genes: NZ_CP016211_1_10764941_10763973

2. inosine:phosphate alpha-D-ribosyltransferase, EC 2.4.2.1
   Phosphate + Inosine ⇌ Ribose 1-phosphate + HYXN  (cytosol)
   Genes: NZ_CP016211_1_1709716_1709021 or NZ_CP016211_1_8798448_8799242

3. Deoxyinosine:orthophosphate ribosyltransferase, EC 2.4.2.2, 2.4.2.4
   Phosphate + Deoxyinosine ⇌ HYXN + deoxyribose-1-phosphate  (cytosol)
   Genes: NZ_CP016211_1_1277712_1276417 or NZ_CP016211_1_1709716_1709021 or NZ_CP016211_1_8798448_8799242

4. Deoxyguanosine:orthophosphate ribosyltransferase, EC 2.4.2.2, 2.4.2.4
   Phosphate + Deoxyguanosine ⇌ Guanine + deoxyribose-1-phosphate  (cytosol)
   Genes: NZ_CP016211_1_1277712_1276417 or NZ_CP016211_1_1709716_1709021 or NZ_CP016211_1_8798448_8799242

5. guanosine:phosphate alpha-D-ribosyltransferase, EC 2.4.2.1
   Phosphate + Guanosine ⇌ Ribose 1-phosphate + Guanine  (cytosol)
   Genes: NZ_CP016211_1_1709716_1709021 or NZ_CP016211_1_8798448_8799242

6. Adenosine:phosphate alpha-D-ribosyltransferase, EC 2.4.2.1
   Phosphate + Adenosine ⇌ Adenine + Ribose 1-phosphate  (cytosol)
   Genes: NZ_CP016211_1_1709716_1709021 or NZ_CP016211_1_8798448_8799242

7. Deoxyadenosine:orthophosphate ribosyltransferase, EC 2.4.2.1
   Phosphate + Deoxyadenosine ⇌ Adenine + deoxyribose-1-phosphate  (cytosol)
   Genes: NZ_CP016211_1_1709716_1709021 or NZ_CP016211_1_8798448_8799242

8. deoxyuridine:orthophosphate 2-deoxy-D-ribosyltransferase, EC 2.4.2.2, 2.4.2.4
   Phosphate + Deoxyuridine ⇌ Uracil + deoxyribose-1-phosphate  (cytosol)
   Genes: NZ_CP016211_1_1277712_1276417 or NZ_CP016211_1_1709716_1709021 or NZ_CP016211_1_8798448_8799242

9. purine-nucleoside:phosphate ribosyltransferase, EC 2.4.2.1
   Phosphate + Nebularine ⇌ Ribose 1-phosphate + Purine  (cytosol)
   Genes: NZ_CP016211_1_1709716_1709021 or NZ_CP016211_1_8798448_8799242

10. N-Ribosylnicotinamide:orthophosphate ribosyltransferase, EC 2.4.2.1
   Phosphate + N-Ribosylnicotinamide → H+ + Nicotinamide + Ribose 1-phosphate  (cytosol)
   Genes: NZ_CP016211_1_1709716_1709021 or NZ_CP016211_1_8798448_8799242

11. Nicotinate D-ribonucleoside:orthophosphate ribosyltransferase, EC 2.4.2.1
   Phosphate + Nicotinate D-ribonucleoside → H+ + Ribose 1-phosphate + Niacin  (cytosol)
   Genes: NZ_CP016211_1_1709716_1709021 or NZ_CP016211_1_8798448_8799242

12. Xanthosine:orthophosphate ribosyltransferase, EC 2.4.2.1
   Phosphate + Xanthosine → Ribose 1-phosphate + XAN  (cytosol)
   Genes: NZ_CP016211_1_1709716_1709021 or NZ_CP016211_1_8798448_8799242

13. Deoxyadenosine aminohydrolase, EC 3.5.4.4
   H+ + H2O + Deoxyadenosine → NH3 + Deoxyinosine  (cytosol)
   Genes: NZ_CP016211_1_10764941_10763973

Genes: NZ_CP016211_1_10764941_10763973, NZ_CP016211_1_1709716_1709021, NZ_CP016211_1_8798448_8799242, NZ_CP016211_1_1277712_1276417

Subsystem: purine deoxyribonucleosides degradation II